4-aminobutanoate degradation IV

Organism: Zea mays CML69
Source: MaizeGDB_E2P2_CML69 E2P2 pathway table (computationally predicted pathway/genome database)

Reactions in order:
1. 4-aminobutanoate + pyruvate => succinate semialdehyde + L-alanine (EC 2.6.1.96; RXN-6902)
   enzyme: 4-aminobutyrate--pyruvate transaminase, encoded by Zm00020ab029590, Zm00020ab071500, Zm00020ab131360, Zm00020ab173090, Zm00020ab195460, Zm00020ab438010
2. succinate semialdehyde + H2O + NAD+ => succinate + NADH + 2 H+ (EC 1.2.1.24; SUCCINATE-SEMIALDEHYDE-DEHYDROGENASE-RXN)
   enzyme: succinate-semialdehyde dehydrogenase (NAD(+)), encoded by Zm00020ab184420, Zm00020ab209990, Zm00020ab236280

Genes (9): Zm00020ab029590, Zm00020ab071500, Zm00020ab131360, Zm00020ab173090, Zm00020ab195460, Zm00020ab438010, Zm00020ab184420, Zm00020ab209990, Zm00020ab236280

Identifier: PWY-6473
Synonyms: GABA metabolism during fruit ripening; 4-aminobutyrate degradation IV; 4-aminobutanoic acid degradation IV
Pathway class: 4-Aminobutanoate Degradation
Evidence in the reference record: computational

Summary (from the reference record of this pathway):
General background: 4-aminobutyrate (syn. γ-aminobutyrate - GABA), a non-protein amino acid represents an important component of the free amino acid pool in plants [PMID 10529826]. It has been demonstrated that GABA is involved in many physiological incidents in plants such as stress protection, contribution to C:N balance, regulation of cytosolic pH, defense against pathogens, and a role of osmoregulation in the cell (for comprehensive review see [PMID 15003233]. In addition a new role has been attributed to GABA, the role of a signaling compound involved in plant glutamate regulation [PMID 14624837] [PMID 15003233]. About the pathway: The degradation of γ:-aminobutyrate (also referred to as GABA shunt) comprises basically three enzymatic steps, a decarboyxlation step from glutamate (compare L-glutamate degradation IV), a transamination step that converts GABA into succinic semialdehyde followed by a dehydrogenase that forms succinate. Succinate than may enter the TCA cycle II (plants and fungi) which is a central component of carbohydrate metabolism. The following enzyme, succinic semialdehyde dehydrogenase (SSADH) can catalyze the turnover of the semialdehyde to succinate either using NAD or NADP as cofactors. So far only the NAD-dependent succinic semialdehyde dehydrogenase has been identified and characterized in <Arabidopsis thaliana [PMID 12740438] [PMID 10517851]. Arabiodpsis mutants deficient in SSADH are characterized by the accumulation of reactive oxygen intermediates (ROI) that causes necrotic lesions and dwarfism. Moreover these plants accumulate γ-hydroxybutyrate a side product which may be the reason for observed aberrant phenotypes indicating a possible relationship between GABA shunt and the occurrence of ROI [PMID 15642352]. About This Pathway 4-aminobutanoate is a neurotransmitter inhibitor and is known to lower the blood pressure in humans [PMID 12627188]. The foods containing 4-aminobutanoate or GABA receives a lot of attention due to their known human health benefits. Wheat germ, wine and chocolate are some of the food products containing 4-aminobutanoate. Several plants synthesize GABA under stress conditions such as anaerobic conditions, low pH, low or high temperatures, darkness, and mechanical manipulation. GABA in plants provides protection against oxidative stress, and is also involved in pollen growth and development. Solanum lycopersicum plants have relatively higher levels of GABA [PMID 17955994], the molecular mechanism underlying GABA accumulation and catabolism is only now being revealed with several enzymes in this pathways being cloned and characterized [PMID 18713763]. It is currently assumed that the main GABA transaminase in plants utilizes pyruvate rather than 2-ketoglutarate. In Arabidopsis thaliana, only the AT3G22200-LER gene, which encodes a pyruvate-dependent transminase (GABA-TP), have been isolated. In an in vitro study, recombinant Arabidopsis GABA-TP used pyruvate and glyoxylate but not 2;-ketoglutarate as an amine acceptor. The GABA contents in flowers of an Arabidopsis GABA-TP-disrupted mutant were 100-fold higher than those measured in wild-type plants [PMID 12859897]. Transaminase activity has also been studied in soybean seeds, rice roots, tobacco leaves, radish mature leaves, tomato leaves and potato tubers, and in all of these cases, pyruvate-dependent activities were 1.2-19 times higher than 2-ketoglutarate-dependent activities [PMID 16658005, 16663565]. The dehydrogenases studied from plants so far appear to prefer NAD [PMID 18713763].
